Escherichia phage Mt1B1_P3
==========================

Carbohydrate-active enzymes of this genome, by CAZy family (locus or protein name [GenBank protein]).
Taxonomy ID: 2743962
Lineage: Viruses; Duplodnaviria; Heunggongvirae; Uroviricota; Caudoviricetes; Autographivirales; Autotranscriptaviridae; Studiervirinae; Kayfunavirus; Kayfunavirus Mt1B1P3
Glycoside Hydrolases (GH) in 1 proteins

GH58
  ORF [QNJ49132.1]